EMBL GEMs Rhodococcus aetherivorans IcdP1: Purine and Pyrimidine Biosynthesis
Organism: Rhodococcus aetherivorans IcdP1
22 reactions and 26 genes.
The model file names no subsystems; reactions are grouped by the subsystem or pathway that their identifiers have in BiGG, VMH, KEGG or MetaCyc, so a group may be only a fragment of its pathway.

- L-Aspartate + GTP + IMP → N6-(1,2-Dicarboxyethyl)-AMP + GDP + 2 H+ + Phosphate in the cytosol. Adenylosuccinate synthase (EC 6.3.4.4), encoded by OCS65_RS08350 [WP_006945457_1].
- N6-(1,2-Dicarboxyethyl)-AMP ⇌ AMP + Fumarate in the cytosol. Adenylsuccinate lyase (EC 4.3.2.2), encoded by purB [WP_043801500_1].
- (S)-2-[5-Amino-1-(5-phospho-D-ribosyl)imidazole-4-carboxamido]succinate ⇌ 5-Amino-1-(5-Phospho-D-ribosyl)imidazole-4-carboxamide + Fumarate in the cytosol. Adenylosuccinate lyase (EC 4.3.2.2), encoded by purB [WP_043801500_1].
- 10-Formyltetrahydrofolate + 5-Amino-1-(5-Phospho-D-ribosyl)imidazole-4-carboxamide ⇌ 5-Formamido-1-(5-phospho-D-ribosyl)imidazole-4-carboxamide + 5,6,7,8-Tetrahydrofolate in the cytosol. Phosphoribosylaminoimidazolecarboxamide formyltransferase (EC 2.1.2.3), encoded by WP_050034753.1.
- H2O + IMP ⇌ 5-Formamido-1-(5-phospho-D-ribosyl)imidazole-4-carboxamide in the cytosol. IMP cyclohydrolase (EC 3.5.4.10), encoded by WP_050034753.1.
- 10-Formyltetrahydrofolate + N1-(5-Phospho-D-ribosyl)glycinamide ⇌ N2-Formyl-N1-(5-phospho-D-ribosyl)glycinamide + H+ + 5,6,7,8-Tetrahydrofolate in the cytosol. Phosphoribosylglycinamide formyltransferase (EC 2.1.2.2), encoded by WP_081637056.1.
- ATP + N2-Formyl-N1-(5-phospho-D-ribosyl)glycinamide + L-Glutamine + H2O → ADP + 2-(Formamido)-N1-(5-phospho-D-ribosyl)acetamidine + L-Glutamate + H+ + Phosphate in the cytosol. Phosphoribosylformylglycinamidine synthase (EC 6.3.5.3), encoded by purQ [WP_006940330_1] and purL [WP_050034640_1].
- ATP + 2-(Formamido)-N1-(5-phospho-D-ribosyl)acetamidine → ADP + 5-amino-1-(5-phospho-D-ribosyl)imidazole + 2 H+ + Phosphate in the cytosol. Phosphoribosylaminoimidazole synthase (EC 6.3.3.1), encoded by purM [WP_006930215_1].
- L-Aspartate + Carbamoyl phosphate → N-Carbamoyl-L-aspartate + H+ + Phosphate in the cytosol. Aspartate carbamoyltransferase (EC 2.1.3.2), encoded by OCS65_RS15965 [WP_006937625_1].
- (S)-Dihydroorotate + H2O ⇌ N-Carbamoyl-L-aspartate + H+ in the cytosol. Dihydroorotase (EC 3.5.2.3), encoded by OCS65_RS15960 [WP_050035208_1].
- ATP + L-Glutamine + H2O + UTP → ADP + CTP + L-Glutamate + 2 H+ + Phosphate in the cytosol. CTP synthase (glutamine) (EC 6.3.4.2), encoded by OCS65_RS14755 [WP_006936731_1].
- (S)-Dihydroorotate + Ubiquinone-8 → Orotate + Ubiquinol-8 in the cytosol. Dihydoorotic acid dehydrogenase (quinone8), encoded by WP_050035235.1.
- Orotidine 5'-phosphate + Diphosphate ⇌ Orotate + 5-Phospho-alpha-D-ribose 1-diphosphate in the cytosol. Orotate phosphoribosyltransferase (EC 2.4.2.10), encoded by pyrE [WP_006945331_1].
- L-Glutamine + H2O + 5-Phospho-alpha-D-ribose 1-diphosphate → L-Glutamate + Diphosphate + 5-Phospho-beta-D-ribosylamine in the cytosol. Glutamine phosphoribosyldiphosphate amidotransferase (EC 2.4.2.14), encoded by purF [WP_006930220_1] or OCS65_RS17975 [WP_006937281_1] or hisH [WP_029544081_1].
- ATP + Glycine + 5-Phospho-beta-D-ribosylamine ⇌ ADP + N1-(5-Phospho-D-ribosyl)glycinamide + H+ + Phosphate in the cytosol. Phosphoribosylglycinamide synthase (EC 6.3.4.13), encoded by purD [WP_029541231_1].
- ATP + Formate + N1-(5-Phospho-D-ribosyl)glycinamide → ADP + N2-Formyl-N1-(5-phospho-D-ribosyl)glycinamide + H+ + Phosphate in the cytosol. GAR transformylase-T (EC 2.1.2.-), encoded by WP_006945490.1.
- (S)-Dihydroorotate + Menaquinone 8 → Menaquinol 8 + Orotate in the cytosol. Dihydroorotic acid (menaquinone-8), encoded by WP_050035235.1.
- H2O + IMP + NAD+ → H+ + NADH + Xanthosine 5'-phosphate in the cytosol. IMP dehydrogenase (EC 1.1.1.205), encoded by WP_006944843.1 or OCS65_RS02220 [WP_029546697_1] or (OCS65_RS14935 [WP_006936796_1] and guaB [WP_029544783_1] and OCS65_RS10825 [WP_050035516_1]).
- ATP + Ammonium + Xanthosine 5'-phosphate → AMP + GMP + 2 H+ + Diphosphate in the cytosol. GMP synthase (EC 6.3.5.2), encoded by WP_006939113.1.
- ATP + L-Glutamine + H2O + Xanthosine 5'-phosphate → AMP + L-Glutamate + GMP + 2 H+ + Diphosphate in the cytosol. GMP synthase (EC 6.3.5.2), encoded by guaA [WP_006934964_1] or WP_006939113.1.
- H+ + Orotidine 5'-phosphate → CO2 + UMP in the cytosol. Orotidine-5'-phosphate decarboxylase (EC 4.1.1.23), encoded by pyrF [WP_006937640_1].
- 5-amino-1-(5-phospho-D-ribosyl)imidazole-4-carboxylate + L-Aspartate + ATP → (S)-2-[5-Amino-1-(5-phospho-D-ribosyl)imidazole-4-carboxamido]succinate + ADP + H+ + Phosphate in the cytosol. Phosphoribosylaminoimidazolesuccinocarboxamide synthase (EC 6.3.2.6), encoded by OCS65_RS24165 [WP_006931941_1].

Genes: purB, OCS65_RS08350, WP_050034753.1, OCS65_RS15965, OCS65_RS14755, WP_050035235.1, OCS65_RS15960, WP_081637056.1, WP_006945490.1, purF, OCS65_RS17975, hisH, WP_006939113.1, guaA, WP_006944843.1, OCS65_RS02220, OCS65_RS14935, guaB, OCS65_RS10825, pyrF, pyrE, purD, purM, OCS65_RS24165, purQ, purL